# Protein homeostasis > proteolysis > cysteine-type peptidase activities > C15-class pyrrolidone-carboxylate peptidase

Organism: Chlamydomonas reinhardtii
Source: MapMan bin assignment (PLAZA 5.0)

Genes assigned to this bin (1):
- CHLRE_14g623439v5 (uncharacterized protein)

Identifier: 19.4.1.4
Parent bin: Protein homeostasis > proteolysis > cysteine-type peptidase activities
